Organism: Streptomyces puniciscabiei. Proteins placed by automatic annotation (unreviewed entries).

Member: pyrroloquinoline-quinone synthase (EC 1.3.3.11). Genes: pqqC (FB563_0211, A0A542U8B9)
  6-(2-amino-2-carboxyethyl)-7,8-dioxo-1,2,3,4,7,8-hexahydroquinoline-2,4-dicarboxylate + 3 O2 = pyrroloquinoline quinone + 2 H2O2 + 2 H2O + H(+) [RHEA:10692]
Member: PqqA peptide cyclase (EC 1.21.98.4). Genes: pqqE (FB563_0209, A0A542U8B8)
  [PQQ precursor protein] + S-adenosyl-L-methionine = E-Y cross-linked-[PQQ precursor protein] + 5'-deoxyadenosine + L-methionine + H(+) [RHEA:56836]
Other members. Genes: pqqB (FB563_7894, A0A542SZ34), FB563_0210 (A0A542U8B5)

Pathway: pyrroloquinoline quinone biosynthesis (cofactor biosynthesis) in Streptomyces puniciscabiei.
